Exchange and demand reactions in Derxia gummosa DSM 723
Subsystem of EMBL GEMs Derxia gummosa DSM 723, a genome-scale metabolic model of Derxia gummosa DSM 723. It holds 154 reactions.

Boundary reactions, extracellular space, both ways: D-Glucose; H2O; 1,4-alpha-D-glucan; H+; 3,4-Dihydroxybenzoate; L-Leucine; 3 Hydroxyphenylacetic acid; L-alanine-D-glutamate-meso-2,6-diaminoheptanedioate; 4-Hydroxybenzoate; L-Alanine; Chloride; L-Arabinose; Acetaldehyde; Acetate; Phosphate; Ammonium; 2-Oxoglutarate; L-Malate; L-Asparagine; L-Glutamine; L-Threonine; L-Arginine; AMP; Maltose; D Arabinose; Fe3+; L-Lysine; L-Aspartate; L-Phenylalanine; Potassium; L-Proline; Cellobiose; Methanol; Butanesulfonate; Butanesulfonate; Butyrate (n-C4:0); Benzoate; Calcium; 1,5-Diaminopentane; Choline sulfate; Citrate; Magnesium; Mn2+; Co2+; Zinc; Succinate; Formate; Cold adapted KDO(2)-lipid (A); CMP; CO2; L-Carnitine; Crotonobetaine; Cu2+; Cu+; O2; L-Cystathionine; L-Glutamate; Diacetyl; Deoxyadenosine; DAMP; Decanoate (n-C10:0); DCMP; Deoxycytidine; DGMP; D-Lactate; DTMP; D-Galacturonate; Ethanolamine; Ethanesulfonate; Ethanesulfonate; Ethanol; H2; Fe2+; Enterochelin; Ferulate; Folate; D-Fructose; Fumarate; Sn-Glycero-3-phosphoethanolamine; Glycerophosphoglycerol; D-Galactose; D-Glucuronate; Glycerol 3-phosphate; D-Glyceraldehyde; Glycine betaine; Glycolate; Glycerol; 4-Amino-4-deoxy-L-arabinose modified core oligosaccharide lipid A (G. metallireducens, variant 1); GMP; Guanine; Hydrogen sulfide; 3-hydroxycinnamic acid; Hexanesulfonate; L-Histidine; 4-Hydroxyphenylacetate; 3-(3-hydroxy-phenyl)propionate; Hypoxanthine; Taurine; Isobutyrate; L-Isoleucine; IMP; Myo-Inositol; Isethionic acid; Isethionate; KDO(2)-lipid IV(A); Lactose; KDO(2)-lipid (A); L-Lactate; Laminaribiose; Laminarin (n=30 repeat units, beta -1,3 glc); D-Malate; Melibiose; L-Methionine; Molybdate; Undecaprenyl-diphospho-N-acetylmuramoyl-(N-acetylglucosamine)-L-ala-D-glu-meso-2,6-diaminopimeloyl-D-ala-D-ala; Methanesulfonate; Nitrite; UMP; Nitrate; Nitric oxide; Oxaloacetate; Octanoate (n-C8:0); Orotate; Phenylacetic acid; Phthiocerol dimycocerosate A (Mtb); Propionate (n-C3:0); L-Prolinylglycine; Putrescine; Pyruvate; Sulfate; L-Valine; Raffinose; Spermidine; Urea; D-Ribose; Salmochelin-S4; Shikimate; Sulfite; Sulfur; Sulfoacetate; Sulfoacetate; Thymidine; Trimethylamine; Trimethylamine N-oxide; Toluene; Thiosulfate; D-Xylose.

Boundary reactions, cytosol, leaves the system: 2-Octaprenyl-6-hydroxyphenol; P-Cresol; 4-Hydroxy-benzyl alcohol; 5'-deoxyribose; Bis-molybdopterin guanine dinucleotide; Heme O; Lipoate (protein bound).